Sphingolipid metabolism in unclassified Prevotella (metagenomic species pangenome msp_1824)
Subsystem of Gut microbiome atlas model msp_1824, a genome-scale metabolic model of unclassified Prevotella (metagenomic species pangenome msp_1824). It holds 7 reactions.
The model file names no subsystems; reactions are grouped by the subsystem or pathway that their identifiers have in BiGG, VMH, KEGG or MetaCyc, so a group may be only a fragment of its pathway.

- NADPH + H+ + 3-Dehydrosphinganine -> NADP + Sphinganine in the cytosol. Sphinganine:NADP+ 3-oxidoreductase (EC 1.1.1.102), no gene assigned.
- H2O + LacCer -> beta D-Galactose + Glucocerebroside in the cytosol. beta-D-Galactosyl-1,4-beta-D-glucosylceramide galactohydrolase (EC 3.2.1.23), no gene assigned.
- H2O + Glucocerebroside -> D-Glucose + Ceramide in the cytosol. D-Glucosyl-N-acylsphingosine glucohydrolase (EC 3.2.1.45), no gene assigned.
- H2O + GM4 -> Neu5Ac + Cerebroside in the cytosol. Acylneuraminyl hydrolase (EC 3.2.1.18), no gene assigned.
- H2O + Sulfatide -> Sulfate + H+ + Cerebroside in the cytosol. Sulfatide sulfohydrolase (EC 3.1.6.1, 3.1.6.8), no gene assigned.
- H2O + LacCer -> Galactose + Glucocerebroside in the cytosol. beta-D-Galactosyl-1,4-beta-D-glucosylceramide galactohydrolase (EC 3.2.1.23), no gene assigned.
- H2O + Digalactosylceramide -> Galactose + Cerebroside in the cytosol. Digalactosylceramide galactohydrolase (EC 3.2.1.22), no gene assigned.